# RNA processing > pre-mRNA splicing > spliceosome assembly and disassembly > Intron-Lariat Spliceosome (ILS) complex > component ILP1

Organism: Cucumis sativus L.
Source: MapMan bin assignment (PLAZA 5.0)

Genes assigned to this bin (1):
- CsaV3_5G033970

Identifier: 16.2.7.3.1
Parent bin: RNA processing > pre-mRNA splicing > spliceosome assembly and disassembly > Intron-Lariat Spliceosome (ILS) complex
